CTP biosynthesis via de novo pathway in Thioploca ingrica

Class: Pyrimidine metabolism. Proteins placed by automatic annotation (unreviewed entries).

Sub-pathway: UDP from UMP (UMPK route)
Step 1 of 1: UMP kinase (EC 2.7.4.22). Genes: pyrH (THII_1745, A0A090AK88)
  UMP + ATP = UDP + ADP [RHEA:24400]

Sub-pathway: CTP from UDP
Step 2 of 2: CTP synthase (glutamine hydrolyzing) (EC 6.3.4.2). Genes: pyrG (THII_2913, A0A090AP02)
  UTP + L-glutamine + ATP + H2O = CTP + L-glutamate + ADP + phosphate + 2 H(+) [RHEA:26426]
  L-glutamine + H2O = L-glutamate + NH4(+) [RHEA:15889]
  UTP + NH4(+) + ATP = CTP + ADP + phosphate + 2 H(+) [RHEA:16597]
